Regulon: Kalax.0146s0055 targets
Species: Kalanchoe marnieriana
Database: PlantRegMap
Method: promoter scan with the factor's binding motif, no further support

Genes with the motif in their promoter (1785):
Kalax.0136s0089, Kalax.0162s0058, Kalax.0062s0090, Kalax.0052s0064, Kalax.0729s0007, Kalax.0075s0002, Kalax.0709s0011, Kalax.0786s0004, Kalax.0070s0076, Kalax.0163s0037, Kalax.0793s0028, Kalax.0015s0036, Kalax.0376s0028, Kalax.0196s0001, Kalax.0060s0138, Kalax.0882s0006, Kalax.0124s0040, Kalax.0341s0014, Kalax.1832s0003, Kalax.0401s0011, Kalax.0210s0075, Kalax.0596s0031, Kalax.0125s0033, Kalax.0011s0013, Kalax.0134s0040,
Kalax.0135s0029, Kalax.0249s0022, Kalax.0032s0065, Kalax.0104s0004, Kalax.1211s0007, Kalax.0254s0013, Kalax.0641s0008, Kalax.0071s0059, Kalax.0195s0059, Kalax.0664s0005, Kalax.0196s0089, Kalax.0417s0007, Kalax.0394s0054, Kalax.0021s0135, Kalax.0010s0153, Kalax.0135s0076, Kalax.0025s0046, Kalax.0510s0025, Kalax.0055s0080, Kalax.0230s0047, Kalax.0283s0036, Kalax.0125s0047, Kalax.0914s0007, Kalax.0196s0056, Kalax.0408s0044,
Kalax.0953s0007, Kalax.1035s0007, Kalax.0086s0097, Kalax.1254s0008, Kalax.0174s0012, Kalax.0135s0055, Kalax.0145s0027, Kalax.0190s0045, Kalax.0280s0014, Kalax.0042s0159, Kalax.0317s0043, Kalax.0204s0010, Kalax.0355s0015, Kalax.0735s0016, Kalax.0094s0008, Kalax.0343s0006, Kalax.0311s0024, Kalax.0267s0018, Kalax.0117s0061, Kalax.0172s0044, Kalax.0929s0004, Kalax.0441s0044, Kalax.0028s0085, Kalax.0134s0012, Kalax.0552s0028,
Kalax.0327s0051, Kalax.0278s0019, Kalax.0332s0021, Kalax.0614s0027, Kalax.0255s0040, Kalax.0552s0003, Kalax.0010s0128, Kalax.0530s0016, Kalax.0138s0018, Kalax.0071s0039, Kalax.0398s0028, Kalax.0060s0104, Kalax.0180s0045, Kalax.0073s0058, Kalax.0226s0014, Kalax.0804s0013, Kalax.0329s0046, Kalax.0377s0012, Kalax.1351s0005, Kalax.0043s0041, Kalax.0110s0032, Kalax.0165s0010, Kalax.0166s0079, Kalax.0776s0024, Kalax.0893s0013,
Kalax.0569s0017, Kalax.0387s0003, Kalax.0004s0135, Kalax.0302s0025, Kalax.0140s0017, Kalax.0054s0118, Kalax.0194s0029, Kalax.0769s0013, Kalax.1174s0001, Kalax.0350s0005, Kalax.0201s0025, Kalax.0036s0106, Kalax.0505s0007, Kalax.0166s0072, Kalax.0043s0131, Kalax.0299s0007, Kalax.1443s0003, Kalax.0307s0042, Kalax.0007s0216, Kalax.0825s0007, Kalax.0058s0012, Kalax.0246s0026, Kalax.0214s0002, Kalax.0017s0002, Kalax.0310s0015,
Kalax.0603s0026, Kalax.0181s0062, Kalax.0414s0033, Kalax.0129s0047, Kalax.0746s0021, Kalax.1176s0010, Kalax.0276s0038, Kalax.0203s0017, Kalax.0103s0068, Kalax.0137s0033, Kalax.1418s0005, Kalax.0110s0088, Kalax.1337s0005, Kalax.0759s0014, Kalax.0258s0083, Kalax.0502s0030, Kalax.0911s0010, Kalax.0691s0010, Kalax.0250s0008, Kalax.0510s0002, Kalax.0033s0080, Kalax.0080s0055, Kalax.0040s0053, Kalax.0905s0014, Kalax.1156s0007,
Kalax.0735s0015, Kalax.1232s0001, Kalax.0018s0013, Kalax.0395s0025, Kalax.0110s0040, Kalax.0291s0024, Kalax.1431s0004, Kalax.1035s0003, Kalax.0687s0018, Kalax.0057s0055, Kalax.1134s0001, Kalax.1183s0011, Kalax.0408s0022, Kalax.0641s0014, Kalax.0280s0012, Kalax.0557s0007, Kalax.0067s0095, Kalax.0102s0055, Kalax.0013s0024, Kalax.0860s0009, Kalax.0137s0068, Kalax.0119s0027, Kalax.0408s0045, Kalax.0889s0010, Kalax.0169s0011,
Kalax.0408s0046, Kalax.0928s0005, Kalax.0017s0110, Kalax.0450s0003, Kalax.0402s0020, Kalax.1189s0001, Kalax.0328s0040, Kalax.0027s0092, Kalax.0987s0006, Kalax.0257s0002, Kalax.0017s0201, Kalax.0407s0036, Kalax.0174s0053, Kalax.0254s0002, Kalax.0018s0059, Kalax.0042s0130, Kalax.0248s0050, Kalax.0426s0011, Kalax.0249s0018, Kalax.0677s0015, Kalax.0622s0008, Kalax.0105s0020, Kalax.0359s0033, Kalax.0038s0094, Kalax.0147s0011,
Kalax.0297s0018, Kalax.0337s0002, Kalax.0517s0006, Kalax.0081s0104, Kalax.0585s0001, Kalax.0055s0117, Kalax.0949s0009, Kalax.0003s0013, Kalax.0172s0012, Kalax.0063s0123, Kalax.0008s0084, Kalax.0003s0231, Kalax.1068s0011, Kalax.0100s0092, Kalax.0085s0119, Kalax.0190s0055, Kalax.1372s0002, Kalax.0608s0018, Kalax.0039s0034, Kalax.0160s0041, Kalax.0583s0010, Kalax.0161s0032, Kalax.0608s0038, Kalax.0027s0026, Kalax.0446s0014,
Kalax.0056s0053, Kalax.0004s0163, Kalax.1282s0002, Kalax.0930s0008, Kalax.1236s0001, Kalax.0181s0071, Kalax.0003s0230, Kalax.0390s0018, Kalax.0028s0141, Kalax.0305s0024, Kalax.0087s0002, Kalax.0207s0006, Kalax.0302s0041, Kalax.0013s0023, Kalax.0151s0027, Kalax.0021s0026, Kalax.1377s0005, Kalax.0334s0012, Kalax.1369s0003, Kalax.0251s0019, Kalax.0267s0053, Kalax.0447s0008, Kalax.0156s0066, Kalax.0010s0181, Kalax.0638s0010,
Kalax.1129s0006, Kalax.0928s0009, Kalax.0010s0010, Kalax.0213s0050, Kalax.0168s0038, Kalax.1103s0007, Kalax.0013s0220, Kalax.0357s0019, Kalax.1039s0006, Kalax.0169s0026, Kalax.0574s0011, Kalax.0019s0106, Kalax.0617s0004, Kalax.1166s0003, Kalax.0940s0001, Kalax.0247s0016, Kalax.0503s0020, Kalax.0635s0018, Kalax.1039s0004, Kalax.0688s0011, Kalax.0097s0093, Kalax.0203s0034, Kalax.0090s0072, Kalax.0034s0169, Kalax.0124s0074,
Kalax.0004s0208, Kalax.0177s0054, Kalax.0142s0028, Kalax.0377s0038, Kalax.0032s0136, Kalax.0094s0017, Kalax.0435s0022, Kalax.0288s0035, Kalax.0145s0041, Kalax.0125s0034, Kalax.0061s0083, Kalax.0166s0017, Kalax.0591s0016, Kalax.0316s0035, Kalax.0057s0010, Kalax.0066s0078, Kalax.0608s0017, Kalax.0043s0004, Kalax.0872s0010, Kalax.0227s0031, Kalax.0026s0020, Kalax.0005s0141, Kalax.0032s0036, Kalax.0233s0029, Kalax.0077s0019,
Kalax.0463s0024, Kalax.0230s0023, Kalax.0429s0025, Kalax.0162s0079, Kalax.0519s0017, Kalax.0519s0014, Kalax.0496s0026, Kalax.0341s0046, Kalax.0039s0123, Kalax.0193s0003, Kalax.0004s0110, Kalax.0403s0012, Kalax.0700s0011, Kalax.0010s0003, Kalax.0598s0026, Kalax.0033s0061, Kalax.0005s0105, Kalax.0325s0027, Kalax.0170s0015, Kalax.0285s0002, Kalax.1129s0005, Kalax.0001s0236, Kalax.0649s0017, Kalax.1264s0002, Kalax.0014s0128,
Kalax.0134s0004, Kalax.0453s0010, Kalax.0254s0012, Kalax.0035s0076, Kalax.0259s0024, Kalax.0491s0030, Kalax.0448s0021, Kalax.0026s0140, Kalax.0170s0036, Kalax.0044s0159, Kalax.0355s0016, Kalax.0075s0066, Kalax.1065s0008, Kalax.0369s0028, Kalax.0031s0101, Kalax.0585s0006, Kalax.0039s0107, Kalax.0711s0010, Kalax.0265s0035, Kalax.0528s0018, Kalax.0002s0144, Kalax.0086s0038, Kalax.0030s0104, Kalax.1048s0003, Kalax.0028s0025,
Kalax.0035s0085, Kalax.0032s0129, Kalax.0087s0024, Kalax.0405s0022, Kalax.0102s0011, Kalax.0059s0055, Kalax.0548s0010, Kalax.0088s0005, Kalax.1215s0007, Kalax.0269s0035, Kalax.0389s0023, Kalax.0849s0008, Kalax.0310s0072, Kalax.0020s0209, Kalax.0023s0083, Kalax.0062s0073, Kalax.1092s0006, Kalax.0108s0031, Kalax.0449s0005, Kalax.0310s0071, Kalax.0196s0055, Kalax.0153s0020, Kalax.0122s0063, Kalax.0539s0027, Kalax.0107s0025,
Kalax.0292s0035, Kalax.0023s0136, Kalax.0202s0054, Kalax.1129s0002, Kalax.0582s0011, Kalax.0238s0036, Kalax.0166s0038, Kalax.1537s0001, Kalax.0559s0030, Kalax.0072s0033, Kalax.0419s0029, Kalax.0718s0001, Kalax.0978s0005, Kalax.0435s0001, Kalax.0104s0008, Kalax.1051s0006, Kalax.0579s0021, Kalax.0239s0043, Kalax.0704s0009, Kalax.0298s0059, Kalax.0080s0004, Kalax.0293s0027, Kalax.0048s0093, Kalax.1517s0002, Kalax.1224s0001,
Kalax.0322s0027, Kalax.0144s0009, Kalax.0085s0079, Kalax.0159s0017, Kalax.0426s0014, Kalax.0311s0028, Kalax.0091s0047, Kalax.0034s0157, Kalax.0633s0006, Kalax.0098s0064, Kalax.0251s0028, Kalax.1359s0005, Kalax.1744s0001, Kalax.0075s0051, Kalax.0196s0069, Kalax.0431s0025, Kalax.0401s0008, Kalax.0012s0190, Kalax.0922s0003, Kalax.0008s0196, Kalax.0176s0035, Kalax.0117s0039, Kalax.0748s0006, Kalax.0080s0052, Kalax.0206s0052,
Kalax.0397s0018, Kalax.1074s0010, Kalax.0059s0005, Kalax.0140s0073, Kalax.0013s0153, Kalax.0279s0063, Kalax.0058s0078, Kalax.0061s0031, Kalax.0857s0010, Kalax.0290s0011, Kalax.0004s0286, Kalax.0012s0057, Kalax.0256s0042, Kalax.0082s0070, Kalax.0616s0008, Kalax.0399s0021, Kalax.0064s0036, Kalax.0322s0007, Kalax.0005s0016, Kalax.0011s0207, Kalax.0402s0022, Kalax.0063s0122, Kalax.1331s0003, Kalax.0056s0040, Kalax.0044s0071,
Kalax.0684s0008, Kalax.0693s0023, Kalax.0410s0025, Kalax.0513s0009, Kalax.0026s0149, Kalax.0028s0029, Kalax.0039s0033, Kalax.0336s0003, Kalax.0110s0048, Kalax.0060s0066, Kalax.0036s0096, Kalax.0054s0053, Kalax.0278s0007, Kalax.0437s0031, Kalax.0347s0024, Kalax.0271s0021, Kalax.0177s0019, Kalax.0073s0044, Kalax.0002s0297, Kalax.0016s0145, Kalax.0037s0147, Kalax.0163s0050, Kalax.0127s0074, Kalax.0450s0004, Kalax.0084s0061,
Kalax.0126s0021, Kalax.0075s0054, Kalax.0704s0007, Kalax.0060s0087, Kalax.0303s0007, Kalax.0189s0030, Kalax.0067s0091, Kalax.0071s0034, Kalax.0166s0022, Kalax.0399s0012, Kalax.0081s0083, Kalax.1236s0008, Kalax.0187s0047, Kalax.0047s0033, Kalax.0110s0017, Kalax.0036s0153, Kalax.0195s0023, Kalax.0008s0226, Kalax.0004s0271, Kalax.0273s0007, Kalax.0021s0115, Kalax.1391s0002, Kalax.0164s0016, Kalax.0275s0024, Kalax.0093s0055,
Kalax.0042s0015, Kalax.0544s0033, Kalax.0948s0003, Kalax.0589s0012, Kalax.0024s0042, Kalax.0171s0010, Kalax.0041s0094, Kalax.0280s0003, Kalax.0246s0016, Kalax.0349s0007, Kalax.0395s0010, Kalax.0126s0008, Kalax.0139s0063, Kalax.0316s0042, Kalax.0181s0022, Kalax.0027s0129, Kalax.0217s0065, Kalax.0429s0017, Kalax.0640s0009, Kalax.0136s0033, Kalax.0058s0025, Kalax.1351s0006, Kalax.0023s0080, Kalax.0085s0093, Kalax.0043s0016,
Kalax.1072s0005, Kalax.0081s0007, Kalax.0651s0011, Kalax.0209s0046, Kalax.0068s0064, Kalax.0020s0204, Kalax.0025s0112, Kalax.0021s0114, Kalax.0474s0023, Kalax.0822s0002, Kalax.0140s0019, Kalax.0009s0141, Kalax.0355s0010, Kalax.0034s0106, Kalax.0165s0052, Kalax.1011s0013, Kalax.0146s0003, Kalax.0067s0121, Kalax.0721s0003, Kalax.0002s0019, Kalax.1262s0007, Kalax.0244s0043, Kalax.0049s0036, Kalax.1064s0006, Kalax.0334s0008,
Kalax.0171s0041, Kalax.0027s0039, Kalax.0100s0034, Kalax.0338s0020, Kalax.0058s0034, Kalax.0024s0063, Kalax.0255s0010, Kalax.0072s0043, Kalax.0354s0011, Kalax.0271s0030, Kalax.1525s0005, Kalax.0185s0053, Kalax.1092s0005, Kalax.0158s0067, Kalax.1099s0010, Kalax.0016s0006, Kalax.0108s0043, Kalax.0564s0017, Kalax.0969s0001, Kalax.0002s0042, Kalax.0023s0034, Kalax.0805s0002, Kalax.0189s0068, Kalax.0051s0029, Kalax.0482s0016,
Kalax.0015s0050, Kalax.1125s0004, Kalax.0493s0017, Kalax.0005s0296, Kalax.0426s0016, Kalax.0282s0027, Kalax.0424s0011, Kalax.0514s0032, Kalax.0243s0008, Kalax.0258s0072, Kalax.1066s0006, Kalax.0846s0015, Kalax.0695s0014, Kalax.0002s0087, Kalax.0018s0181, Kalax.0201s0035, Kalax.0066s0089, Kalax.0545s0011, Kalax.0137s0023, Kalax.0468s0034, Kalax.0732s0009, Kalax.0056s0052, Kalax.0491s0008, Kalax.0117s0002, Kalax.0331s0025,
Kalax.0174s0056, Kalax.0070s0023, Kalax.0176s0062, Kalax.0315s0036, Kalax.0002s0170, Kalax.0009s0097, Kalax.0365s0029, Kalax.0808s0002, Kalax.0177s0066, Kalax.0813s0002, Kalax.0159s0059, Kalax.0341s0013, Kalax.0005s0132, Kalax.0043s0068, Kalax.1514s0002, Kalax.0040s0065, Kalax.0004s0118, Kalax.0695s0010, Kalax.0005s0030, Kalax.0008s0202, Kalax.0545s0025, Kalax.0393s0043, Kalax.0017s0191, Kalax.0126s0041, Kalax.0019s0140,
Kalax.0001s0156, Kalax.0038s0001, Kalax.0066s0097, Kalax.0089s0080, Kalax.0035s0105, Kalax.0103s0092, Kalax.1389s0003, Kalax.0088s0079, Kalax.1262s0002, Kalax.1080s0013, Kalax.0384s0019, Kalax.0485s0040, Kalax.0989s0004, Kalax.0335s0016, Kalax.0751s0003, Kalax.0097s0026, Kalax.0103s0046, Kalax.0011s0052, Kalax.0519s0016, Kalax.0136s0095, Kalax.0724s0019, Kalax.0483s0018, Kalax.0198s0020, Kalax.0039s0113, Kalax.0013s0274,
Kalax.0212s0017, Kalax.0063s0002, Kalax.0767s0021, Kalax.0273s0001, Kalax.0614s0014, Kalax.0358s0003, Kalax.0268s0043, Kalax.0375s0031, Kalax.0389s0021, Kalax.0145s0051, Kalax.0422s0003, Kalax.0799s0009, Kalax.0060s0011, Kalax.0405s0011, Kalax.0088s0030, Kalax.0492s0004, Kalax.1576s0003, Kalax.0029s0039, Kalax.0063s0126, Kalax.0238s0004, Kalax.1476s0001, Kalax.0017s0060, Kalax.0097s0020, Kalax.0322s0035, Kalax.0591s0013,
Kalax.0645s0012, Kalax.0756s0009, Kalax.0145s0003, Kalax.0791s0018, Kalax.0052s0022, Kalax.0028s0081, Kalax.1373s0003, Kalax.0633s0019, Kalax.0239s0014, Kalax.1264s0005, Kalax.1182s0004, Kalax.0178s0084, Kalax.0565s0010, Kalax.0045s0150, Kalax.0556s0017, Kalax.0658s0024, Kalax.0052s0124, Kalax.0691s0015, Kalax.0743s0012, Kalax.0198s0005, Kalax.0608s0027, Kalax.0335s0004, Kalax.0013s0262, Kalax.1476s0004, Kalax.0949s0013,
Kalax.0421s0002, Kalax.0338s0021, Kalax.0081s0008, Kalax.1253s0004, Kalax.0593s0021, Kalax.0130s0007, Kalax.0024s0124, Kalax.0001s0055, Kalax.0092s0071, Kalax.1065s0009, Kalax.0010s0180, Kalax.0776s0019, Kalax.0023s0059, Kalax.0117s0063, Kalax.0069s0102, Kalax.0069s0071, Kalax.0062s0086, Kalax.0027s0018, Kalax.0085s0103, Kalax.0125s0038, Kalax.0151s0013, Kalax.0236s0055, Kalax.0217s0077, Kalax.1019s0010, Kalax.0782s0013,
Kalax.0612s0009, Kalax.0133s0058, Kalax.1059s0001, Kalax.0034s0083, Kalax.0293s0005, Kalax.0441s0002, Kalax.0035s0097, Kalax.0020s0074, Kalax.0311s0045, Kalax.0900s0010, Kalax.0269s0041, Kalax.0375s0010, Kalax.0057s0072, Kalax.0237s0051, Kalax.0852s0001, Kalax.0069s0014, Kalax.1254s0009, Kalax.0905s0002, Kalax.0370s0023, Kalax.0776s0015, Kalax.0266s0046, Kalax.1035s0006, Kalax.0847s0004, Kalax.0083s0032, Kalax.0404s0020,
Kalax.0837s0003, Kalax.0098s0015, Kalax.0555s0031, Kalax.0700s0007, Kalax.0013s0075, Kalax.0231s0008, Kalax.1425s0003, Kalax.0047s0112, Kalax.0049s0002, Kalax.0778s0010, Kalax.0109s0093, Kalax.0387s0037, Kalax.0008s0080, Kalax.0948s0002, Kalax.0403s0003, Kalax.0106s0039, Kalax.0248s0035, Kalax.0068s0023, Kalax.0006s0184, Kalax.0018s0121, Kalax.0045s0045, Kalax.0026s0169, Kalax.0456s0011, Kalax.0231s0023, Kalax.0164s0099,
Kalax.0016s0114, Kalax.0208s0026, Kalax.0010s0065, Kalax.0016s0063, Kalax.0039s0135, Kalax.0710s0007, Kalax.0004s0252, Kalax.0136s0058, Kalax.0014s0103, Kalax.0828s0003, Kalax.0045s0041, Kalax.0227s0032, Kalax.0711s0021, Kalax.0222s0016, Kalax.0576s0003, Kalax.0030s0024, Kalax.0049s0009, Kalax.1080s0003, Kalax.0061s0145, Kalax.0073s0060, Kalax.0070s0037, Kalax.0050s0041, Kalax.0006s0232, Kalax.0015s0170, Kalax.0302s0035,
Kalax.0243s0017, Kalax.0133s0027, Kalax.0993s0002, Kalax.0217s0024, Kalax.0600s0005, Kalax.0414s0001, Kalax.0297s0049, Kalax.0645s0016, Kalax.1524s0004, Kalax.0002s0023, Kalax.0978s0006, Kalax.0943s0018, Kalax.0366s0034, Kalax.0251s0034, Kalax.0004s0141, Kalax.0426s0033, Kalax.0375s0011, Kalax.0022s0079, Kalax.0136s0077, Kalax.1278s0004, Kalax.0035s0039, Kalax.0636s0020, Kalax.0549s0021, Kalax.0087s0065, Kalax.0555s0006,
Kalax.0015s0174, Kalax.0011s0117, Kalax.1082s0006, Kalax.0118s0068, Kalax.0372s0027, Kalax.0522s0015, Kalax.0387s0040, Kalax.1202s0010, Kalax.0169s0038, Kalax.0032s0014, Kalax.0164s0063, Kalax.1081s0011, Kalax.0041s0061, Kalax.0036s0033, Kalax.0198s0008, Kalax.0501s0002, Kalax.0430s0017, Kalax.0745s0002, Kalax.0310s0044, Kalax.0035s0007, Kalax.1047s0002, Kalax.0057s0063, Kalax.0098s0033, Kalax.0004s0156, Kalax.0078s0051,
Kalax.0230s0043, Kalax.0912s0003, Kalax.0142s0015, Kalax.0132s0043, Kalax.0641s0010, Kalax.0001s0239, Kalax.0143s0043, Kalax.0429s0026, Kalax.0388s0020, Kalax.0767s0013, Kalax.0146s0081, Kalax.0010s0144, Kalax.0289s0040, Kalax.1018s0009, Kalax.0531s0001, Kalax.0296s0026, Kalax.1256s0001, Kalax.0203s0052, Kalax.0613s0013, Kalax.0015s0064, Kalax.0013s0043, Kalax.0205s0061, Kalax.0008s0175, Kalax.1430s0003, Kalax.0604s0004,
Kalax.0220s0010, Kalax.0655s0001, Kalax.0166s0075, Kalax.0476s0030, Kalax.0623s0023, Kalax.0925s0010, Kalax.0019s0058, Kalax.0081s0113, Kalax.1083s0009, Kalax.0015s0117, Kalax.0006s0242, Kalax.0190s0026, Kalax.1470s0003, Kalax.0216s0027, Kalax.0249s0054, Kalax.0292s0042, Kalax.0115s0044, Kalax.0643s0026, Kalax.0066s0071, Kalax.0039s0075, Kalax.0453s0008, Kalax.0579s0022, Kalax.0556s0014, Kalax.0005s0257, Kalax.0036s0162,
Kalax.0165s0029, Kalax.0662s0011, Kalax.1088s0003, Kalax.0013s0168, Kalax.0099s0077, Kalax.0008s0222, Kalax.0020s0211, Kalax.0144s0053, Kalax.0149s0060, Kalax.0822s0018, Kalax.1387s0003, Kalax.0647s0011, Kalax.0026s0167, Kalax.0388s0001, Kalax.0382s0035, Kalax.0020s0015, Kalax.0166s0064, Kalax.0007s0165, Kalax.0064s0082, Kalax.0515s0013, Kalax.0254s0001, Kalax.1028s0004, Kalax.0349s0041, Kalax.0320s0008, Kalax.0300s0001,
Kalax.0065s0022, Kalax.0019s0169, Kalax.1072s0009, Kalax.1035s0004, Kalax.0007s0185, Kalax.0199s0012, Kalax.0654s0017, Kalax.0450s0027, Kalax.0616s0007, Kalax.1771s0001, Kalax.0175s0007, Kalax.1093s0010, Kalax.0081s0102, Kalax.0310s0056, Kalax.0060s0060, Kalax.0160s0045, Kalax.0023s0008, Kalax.0648s0003, Kalax.0179s0008, Kalax.0573s0003, Kalax.0024s0184, Kalax.0568s0037, Kalax.1476s0006, Kalax.0250s0022, Kalax.0287s0026,
Kalax.0034s0084, Kalax.0421s0048, Kalax.0083s0034, Kalax.0006s0154, Kalax.0298s0009, Kalax.0463s0022, Kalax.0367s0009, Kalax.0287s0019, Kalax.0816s0002, Kalax.0115s0101, Kalax.0361s0028, Kalax.0621s0013, Kalax.0459s0022, Kalax.0300s0007, Kalax.0004s0235, Kalax.0061s0049, Kalax.0902s0004, Kalax.0138s0045, Kalax.0180s0022, Kalax.0076s0043, Kalax.0415s0003, Kalax.0277s0019, Kalax.1161s0001, Kalax.0286s0043, Kalax.0165s0054,
Kalax.0170s0013, Kalax.0239s0038, Kalax.0038s0136, Kalax.0233s0003, Kalax.0186s0018, Kalax.0091s0096, Kalax.0021s0073, Kalax.0010s0202, Kalax.0172s0002, Kalax.1550s0003, Kalax.0541s0014, Kalax.0002s0142, Kalax.0232s0051, Kalax.0787s0006, Kalax.0393s0009, Kalax.0483s0016, Kalax.0243s0042, Kalax.0437s0003, Kalax.0267s0064, Kalax.0246s0024, Kalax.1788s0002, Kalax.0501s0013, Kalax.0623s0008, Kalax.0087s0017, Kalax.0079s0054,
Kalax.0001s0195, Kalax.0280s0022, Kalax.0027s0146, Kalax.0506s0021, Kalax.0024s0149, Kalax.0025s0099, Kalax.1405s0003, Kalax.1472s0007, Kalax.0871s0005, Kalax.0088s0094, Kalax.0027s0101, Kalax.0130s0081, Kalax.0782s0014, Kalax.1246s0006, Kalax.0014s0135, Kalax.0773s0012, Kalax.0011s0163, Kalax.0075s0036, Kalax.0066s0009, Kalax.0447s0021, Kalax.0296s0003, Kalax.0210s0005, Kalax.1027s0002, Kalax.0273s0021, Kalax.0196s0051,
Kalax.0114s0090, Kalax.0669s0029, Kalax.0259s0034, Kalax.1096s0002, Kalax.0256s0009, Kalax.0505s0017, Kalax.0012s0257, Kalax.0429s0003, Kalax.0712s0013, Kalax.0387s0016, Kalax.0574s0027, Kalax.0137s0041, Kalax.0072s0042, Kalax.0237s0050, Kalax.0230s0004, Kalax.0022s0069, Kalax.0887s0018, Kalax.0327s0013, Kalax.1430s0002, Kalax.0056s0100, Kalax.0409s0010, Kalax.0292s0030, Kalax.0878s0002, Kalax.0276s0001, Kalax.0497s0037,
Kalax.0156s0061, Kalax.0005s0243, Kalax.0118s0004, Kalax.0792s0007, Kalax.0279s0047, Kalax.0395s0024, Kalax.0317s0018, Kalax.0605s0002, Kalax.0991s0004, Kalax.0034s0035, Kalax.0190s0042, Kalax.0929s0002, Kalax.0381s0016, Kalax.0598s0027, Kalax.0078s0007, Kalax.0268s0042, Kalax.0004s0147, Kalax.0117s0009, Kalax.1085s0001, Kalax.0579s0008, Kalax.0370s0006, Kalax.1202s0002, Kalax.0018s0018, Kalax.0406s0003, Kalax.0029s0067,
Kalax.0575s0018, Kalax.0659s0015, Kalax.1081s0021, Kalax.0088s0054, Kalax.0096s0095, Kalax.1039s0005, Kalax.0020s0065, Kalax.0216s0020, Kalax.0008s0127, Kalax.0153s0016, Kalax.0112s0063, Kalax.0294s0013, Kalax.1362s0006, Kalax.0260s0037, Kalax.0036s0049, Kalax.0014s0024, Kalax.0045s0080, Kalax.0222s0008, Kalax.0042s0100, Kalax.0433s0030, Kalax.0693s0021, Kalax.0161s0007, Kalax.0574s0028, Kalax.0025s0059, Kalax.0070s0049,
Kalax.0828s0005, Kalax.0063s0091, Kalax.0458s0010, Kalax.0509s0019, Kalax.0079s0069, Kalax.0382s0034, Kalax.0304s0009, Kalax.0481s0014, Kalax.0570s0001, Kalax.0563s0014, Kalax.0283s0032, Kalax.0090s0048, Kalax.1847s0003, Kalax.0026s0196, Kalax.1319s0005, Kalax.0110s0089, Kalax.0141s0010, Kalax.0052s0052, Kalax.0054s0092, Kalax.0283s0017, Kalax.0346s0006, Kalax.0525s0007, Kalax.0013s0032, Kalax.0031s0126, Kalax.0034s0038,
Kalax.0175s0006, Kalax.0670s0008, Kalax.1007s0007, Kalax.0063s0021, Kalax.0230s0044, Kalax.0399s0044, Kalax.0984s0005, Kalax.0082s0081, Kalax.0276s0018, Kalax.0610s0002, Kalax.0097s0049, Kalax.0069s0049, Kalax.0016s0101, Kalax.0020s0052, Kalax.0740s0011, Kalax.1449s0001, Kalax.0294s0012, Kalax.0447s0005, Kalax.0349s0034, Kalax.0518s0012, Kalax.0939s0008, Kalax.0078s0077, Kalax.1542s0003, Kalax.0328s0026, Kalax.0096s0030,
Kalax.0006s0063, Kalax.0303s0044, Kalax.0527s0023, Kalax.0301s0030, Kalax.0726s0004, Kalax.0014s0162, Kalax.0164s0034, Kalax.0595s0007, Kalax.0726s0010, Kalax.0005s0269, Kalax.0282s0003, Kalax.0930s0006, Kalax.0486s0009, Kalax.0511s0008, Kalax.0012s0168, Kalax.0351s0022, Kalax.0149s0023, Kalax.0038s0033, Kalax.0038s0175, Kalax.0485s0022, Kalax.0250s0043, Kalax.0637s0012, Kalax.0619s0020, Kalax.0286s0003, Kalax.0177s0083,
Kalax.0899s0005, Kalax.0356s0038, Kalax.0060s0025, Kalax.1142s0002, Kalax.0905s0013, Kalax.0573s0021, Kalax.0077s0074, Kalax.0243s0028, Kalax.0028s0106, Kalax.0567s0013, Kalax.0084s0058, Kalax.0009s0150, Kalax.0268s0047, Kalax.0667s0024, Kalax.0015s0141, Kalax.0075s0052, Kalax.0262s0024, Kalax.0410s0024, Kalax.1350s0004, Kalax.0039s0005, Kalax.0913s0003, Kalax.0207s0009, Kalax.0056s0066, Kalax.0094s0016, Kalax.0351s0020,
Kalax.0155s0004, Kalax.0712s0009, Kalax.0013s0021, Kalax.0947s0001, Kalax.0028s0099, Kalax.0304s0038, Kalax.0093s0056, Kalax.1142s0008, Kalax.0042s0148, Kalax.1111s0003, Kalax.0277s0038, Kalax.0314s0042, Kalax.0177s0064, Kalax.0693s0011, Kalax.0947s0003, Kalax.0319s0051, Kalax.0887s0006, Kalax.0111s0059, Kalax.0022s0006, Kalax.1742s0001, Kalax.0307s0020, Kalax.0025s0102, Kalax.0485s0023, Kalax.0434s0015, Kalax.1513s0001,
Kalax.0738s0007, Kalax.0015s0077, Kalax.0206s0004, Kalax.0335s0048, Kalax.0462s0011, Kalax.0102s0052, Kalax.0514s0011, Kalax.0099s0051, Kalax.0044s0062, Kalax.0112s0096, Kalax.0970s0002, Kalax.0263s0060, Kalax.0137s0015, Kalax.0055s0057, Kalax.0014s0130, Kalax.0051s0033, Kalax.0199s0048, Kalax.0015s0171, Kalax.0058s0044, Kalax.0114s0054, Kalax.0133s0065, Kalax.0357s0022, Kalax.0683s0017, Kalax.0039s0120, Kalax.0056s0039,
Kalax.0015s0129, Kalax.0017s0098, Kalax.0908s0005, Kalax.1343s0004, Kalax.0034s0173, Kalax.0067s0011, Kalax.1183s0005, Kalax.0038s0137, Kalax.0239s0005, Kalax.0024s0027, Kalax.0492s0039, Kalax.1625s0002, Kalax.0028s0015, Kalax.0336s0029, Kalax.0541s0028, Kalax.0647s0004, Kalax.0181s0070, Kalax.0145s0002, Kalax.0035s0044, Kalax.0258s0024, Kalax.0016s0147, Kalax.0097s0013, Kalax.0164s0026, Kalax.0145s0043, Kalax.0180s0044,
Kalax.0161s0002, Kalax.0010s0170, Kalax.0471s0008, Kalax.0004s0322, Kalax.0291s0025, Kalax.0267s0026, Kalax.0090s0031, Kalax.0604s0003, Kalax.0872s0012, Kalax.0057s0146, Kalax.0776s0002, Kalax.0019s0170, Kalax.0016s0157, Kalax.0638s0009, Kalax.0234s0029, Kalax.0944s0008, Kalax.0001s0051, Kalax.0030s0105, Kalax.0112s0095, Kalax.0298s0023, Kalax.0005s0162, Kalax.0008s0033, Kalax.0089s0089, Kalax.1449s0007, Kalax.0021s0011,
Kalax.0605s0011, Kalax.0033s0049, Kalax.0292s0043, Kalax.0345s0018, Kalax.0002s0114, Kalax.0062s0053, Kalax.0922s0007, Kalax.0067s0026, Kalax.0058s0112, Kalax.0861s0008, Kalax.0461s0031, Kalax.0134s0046, Kalax.1197s0006, Kalax.0114s0116, Kalax.0013s0242, Kalax.0161s0008, Kalax.0483s0027, Kalax.0050s0072, Kalax.0181s0004, Kalax.0644s0007, Kalax.0534s0011, Kalax.0122s0017, Kalax.0820s0017, Kalax.0374s0003, Kalax.0516s0027,
Kalax.0129s0062, Kalax.0218s0059, Kalax.0429s0027, Kalax.0014s0020, Kalax.0191s0039, Kalax.0320s0014, Kalax.0512s0031, Kalax.0989s0017, Kalax.0390s0014, Kalax.0035s0066, Kalax.0014s0033, Kalax.0669s0008, Kalax.1035s0005, Kalax.1189s0003, Kalax.0022s0164, Kalax.0828s0011, Kalax.0879s0006, Kalax.0081s0057, Kalax.0039s0007, Kalax.0206s0049, Kalax.0711s0013, Kalax.0171s0043, Kalax.0061s0148, Kalax.0496s0034, Kalax.0292s0036,
Kalax.1141s0004, Kalax.0992s0001, Kalax.0640s0006, Kalax.0173s0011, Kalax.0438s0030, Kalax.0253s0042, Kalax.0084s0050, Kalax.0012s0218, Kalax.0080s0033, Kalax.0072s0088, Kalax.0041s0075, Kalax.0215s0010, Kalax.0137s0042, Kalax.1529s0001, Kalax.0962s0005, Kalax.0674s0002, Kalax.0018s0146, Kalax.0011s0069, Kalax.0006s0165, Kalax.0739s0022, Kalax.0377s0034, Kalax.0014s0106, Kalax.0461s0003, Kalax.0284s0021, Kalax.0219s0038,
Kalax.0003s0149, Kalax.0546s0018, Kalax.0351s0041, Kalax.0095s0021, Kalax.0049s0105, Kalax.0044s0050, Kalax.0018s0091, Kalax.0045s0020, Kalax.0116s0017, Kalax.0166s0073, Kalax.0622s0032, Kalax.0021s0003, Kalax.1211s0006, Kalax.0428s0027, Kalax.0779s0012, Kalax.0080s0045, Kalax.1059s0009, Kalax.0551s0014, Kalax.0525s0015, Kalax.0061s0112, Kalax.1274s0002, Kalax.0131s0056, Kalax.0156s0012, Kalax.0323s0029, Kalax.0699s0006,
Kalax.0624s0010, Kalax.0534s0006, Kalax.0548s0011, Kalax.0466s0003, Kalax.0156s0079, Kalax.1989s0001, Kalax.0197s0026, Kalax.0166s0036, Kalax.0862s0014, Kalax.0669s0030, Kalax.0183s0018, Kalax.0154s0049, Kalax.0015s0115, Kalax.0011s0076, Kalax.0338s0018, Kalax.0305s0045, Kalax.0210s0052, Kalax.0162s0010, Kalax.0097s0027, Kalax.1368s0003, Kalax.0005s0052, Kalax.0615s0012, Kalax.0297s0025, Kalax.0003s0273, Kalax.0556s0016,
Kalax.0322s0026, Kalax.0033s0075, Kalax.0315s0023, Kalax.0631s0005, Kalax.0192s0025, Kalax.0773s0009, Kalax.0458s0009, Kalax.0167s0022, Kalax.0195s0024, Kalax.0239s0045, Kalax.0247s0007, Kalax.0022s0088, Kalax.0181s0061, Kalax.0093s0064, Kalax.0026s0015, Kalax.0029s0036, Kalax.0021s0032, Kalax.0164s0087, Kalax.0181s0029, Kalax.0500s0012, Kalax.0543s0022, Kalax.0949s0014, Kalax.0329s0050, Kalax.0031s0061, Kalax.0031s0056,
Kalax.0027s0147, Kalax.1330s0005, Kalax.0402s0018, Kalax.0030s0150, Kalax.0017s0162, Kalax.0038s0176, Kalax.0461s0016, Kalax.1375s0004, Kalax.0407s0030, Kalax.0255s0014, Kalax.0238s0015, Kalax.0305s0009, Kalax.0335s0017, Kalax.0021s0132, Kalax.0662s0008, Kalax.0298s0058, Kalax.0011s0208, Kalax.0332s0037, Kalax.0458s0002, Kalax.0032s0128, Kalax.0019s0057, Kalax.0007s0213, Kalax.0016s0180, Kalax.0010s0171, Kalax.0365s0008,
Kalax.0124s0041, Kalax.1319s0007, Kalax.0006s0088, Kalax.0254s0006, Kalax.0124s0035, Kalax.0020s0040, Kalax.0025s0080, Kalax.0297s0027, Kalax.0004s0189, Kalax.0014s0023, Kalax.0425s0036, Kalax.0513s0004, Kalax.1115s0007, Kalax.0114s0023, Kalax.0137s0038, Kalax.0146s0055, Kalax.0065s0048, Kalax.0602s0014, Kalax.0871s0013, Kalax.0177s0068, Kalax.0243s0025, Kalax.0329s0016, Kalax.0681s0006, Kalax.0179s0083, Kalax.0004s0069,
Kalax.0316s0018, Kalax.0489s0016, Kalax.0307s0017, Kalax.0140s0047, Kalax.0386s0003, Kalax.0004s0132, Kalax.0276s0004, Kalax.0346s0008, Kalax.0084s0052, Kalax.0435s0036, Kalax.0052s0007, Kalax.0880s0009, Kalax.0042s0097, Kalax.0006s0058, Kalax.0480s0007, Kalax.0734s0008, Kalax.0049s0056, Kalax.0250s0021, Kalax.1569s0002, Kalax.0155s0002, Kalax.0289s0024, Kalax.0022s0057, Kalax.0229s0059, Kalax.0281s0028, Kalax.0092s0009,
Kalax.0835s0019, Kalax.0445s0042, Kalax.0099s0074, Kalax.0092s0080, Kalax.1066s0007, Kalax.0779s0002, Kalax.0021s0034, Kalax.0387s0002, Kalax.0038s0184, Kalax.0007s0009, Kalax.0128s0024, Kalax.0120s0035, Kalax.1548s0002, Kalax.0581s0022, Kalax.0044s0009, Kalax.0389s0033, Kalax.0725s0005, Kalax.1205s0005, Kalax.0178s0080, Kalax.1362s0002, Kalax.0154s0006, Kalax.0382s0037, Kalax.0173s0014, Kalax.0600s0024, Kalax.0043s0005,
Kalax.0318s0003, Kalax.1512s0004, Kalax.0196s0082, Kalax.0196s0068, Kalax.0039s0006, Kalax.1146s0002, Kalax.0199s0030, Kalax.0280s0011, Kalax.0069s0055, Kalax.0470s0017, Kalax.0002s0088, Kalax.0001s0191, Kalax.0028s0066, Kalax.0650s0002, Kalax.0435s0037, Kalax.1845s0002, Kalax.0008s0199, Kalax.0294s0008, Kalax.0567s0011, Kalax.0124s0002, Kalax.0479s0023, Kalax.1345s0001, Kalax.0293s0021, Kalax.0140s0096, Kalax.0368s0005,
Kalax.0209s0023, Kalax.0029s0113, Kalax.0166s0078, Kalax.0070s0066, Kalax.0271s0006, Kalax.0292s0004, Kalax.0008s0092, Kalax.1528s0006, Kalax.0668s0011, Kalax.0014s0186, Kalax.0070s0033, Kalax.0008s0073, Kalax.1319s0004, Kalax.0349s0006, Kalax.1391s0003, Kalax.0162s0052, Kalax.0637s0010, Kalax.1074s0013, Kalax.0654s0001, Kalax.0782s0001, Kalax.0154s0009, Kalax.0570s0008, Kalax.0192s0023, Kalax.0328s0003, Kalax.1063s0006,
Kalax.0177s0069, Kalax.0304s0043, Kalax.1165s0007, Kalax.0040s0067, Kalax.0544s0042, Kalax.0193s0015, Kalax.0545s0019, Kalax.0024s0026, Kalax.0664s0002, Kalax.0016s0193, Kalax.0543s0011, Kalax.0585s0005, Kalax.0097s0047, Kalax.0733s0020, Kalax.0388s0031, Kalax.0618s0015, Kalax.0118s0037, Kalax.0096s0063, Kalax.0038s0088, Kalax.0451s0056, Kalax.0071s0049, Kalax.0024s0054, Kalax.0127s0029, Kalax.1832s0002, Kalax.0889s0017,
Kalax.0073s0101, Kalax.0043s0050, Kalax.2061s0001, Kalax.0091s0025, Kalax.0014s0045, Kalax.0628s0015, Kalax.0027s0038, Kalax.0170s0052, Kalax.0677s0022, Kalax.0105s0045, Kalax.0196s0011, Kalax.0173s0013, Kalax.0441s0005, Kalax.0019s0145, Kalax.0033s0051, Kalax.0808s0012, Kalax.0432s0032, Kalax.0110s0092, Kalax.0198s0015, Kalax.0776s0005, Kalax.0084s0054, Kalax.0028s0109, Kalax.0088s0036, Kalax.0063s0014, Kalax.0368s0023,
Kalax.0369s0011, Kalax.0009s0031, Kalax.0023s0050, Kalax.0379s0001, Kalax.0098s0030, Kalax.0165s0058, Kalax.0030s0014, Kalax.0210s0066, Kalax.0284s0041, Kalax.0493s0022, Kalax.0064s0070, Kalax.0430s0034, Kalax.0160s0038, Kalax.0019s0028, Kalax.0007s0090, Kalax.0283s0031, Kalax.0002s0069, Kalax.0580s0008, Kalax.0056s0065, Kalax.0172s0047, Kalax.0192s0019, Kalax.0386s0014, Kalax.0005s0153, Kalax.0165s0053, Kalax.0497s0002,
Kalax.0312s0028, Kalax.0041s0022, Kalax.1030s0007, Kalax.0089s0079, Kalax.0060s0040, Kalax.0721s0012, Kalax.0002s0121, Kalax.0017s0207, Kalax.0105s0068, Kalax.0037s0043, Kalax.0046s0094, Kalax.1712s0002, Kalax.0186s0032, Kalax.0140s0094, Kalax.0865s0014, Kalax.0342s0003, Kalax.0006s0042, Kalax.0001s0171, Kalax.0065s0051, Kalax.0132s0041, Kalax.1046s0007, Kalax.0010s0072, Kalax.0192s0044, Kalax.0007s0151, Kalax.0290s0006,
Kalax.0530s0020, Kalax.0014s0111, Kalax.0058s0100, Kalax.0475s0016, Kalax.0087s0016, Kalax.0675s0024, Kalax.1119s0001, Kalax.0042s0058, Kalax.0004s0056, Kalax.0363s0001, Kalax.0227s0010, Kalax.0150s0025, Kalax.0267s0025, Kalax.0754s0005, Kalax.0063s0011, Kalax.0020s0062, Kalax.0491s0014, Kalax.0062s0009, Kalax.0776s0004, Kalax.0128s0038, Kalax.0317s0026, Kalax.0440s0022, Kalax.0370s0015, Kalax.0707s0017, Kalax.0136s0029,
Kalax.0374s0011, Kalax.0119s0049, Kalax.0368s0036, Kalax.0396s0032, Kalax.0095s0033, Kalax.0035s0042, Kalax.0185s0050, Kalax.0122s0062, Kalax.0434s0038, Kalax.0021s0031, Kalax.1411s0003, Kalax.1475s0002, Kalax.0066s0074, Kalax.1065s0010, Kalax.0014s0179, Kalax.0622s0005, Kalax.0586s0011, Kalax.0010s0166, Kalax.0223s0016, Kalax.0960s0003, Kalax.0233s0043, Kalax.0351s0038, Kalax.0026s0023, Kalax.0003s0262, Kalax.0029s0012,
Kalax.1005s0002, Kalax.0799s0008, Kalax.0105s0049, Kalax.0541s0022, Kalax.0239s0008, Kalax.0065s0089, Kalax.0310s0049, Kalax.0351s0042, Kalax.0136s0090, Kalax.0380s0004, Kalax.0202s0043, Kalax.1278s0001, Kalax.0115s0025, Kalax.0647s0010, Kalax.0984s0012, Kalax.0148s0005, Kalax.0287s0008, Kalax.0788s0007, Kalax.0905s0005, Kalax.0394s0055, Kalax.0544s0014, Kalax.0872s0002, Kalax.0056s0115, Kalax.0037s0077, Kalax.0785s0015,
Kalax.0375s0052, Kalax.1042s0002, Kalax.0280s0016, Kalax.0004s0190, Kalax.0012s0076, Kalax.0235s0043, Kalax.0926s0002, Kalax.0866s0005, Kalax.0031s0127, Kalax.0461s0017
